# Glycosylphosphatidylinositol (GPI)-anchor biosynthesis - Choristoneura fumiferana (eastern spruce budworm)
KEGG pathway cfum00563
Organism: Choristoneura fumiferana (eastern spruce budworm) (Eukaryotes > Animals > Insects > Lepidoptera)
Projected from a reference pathway through KEGG orthologs, so not all of it need apply to this organism.
Only part of this genome's gene assignments is listed here.
Class: Metabolism > Glycan biosynthesis and metabolism

Cell surface proteins can be attached to the cell membrane via the glycolipid structure called glycosylphosphatidylinositol (GPI) anchor. Hundreds of GPI-anchored proteins have been identified in many eukaryotes ranging from protozoa and fungi to mammals. All protein-linked GPI anchors share a common core structure, characterized by the substructure Man (a1-4) GlcN (a1-6) myo-inositol-1P-lipid. Biosynthesis of GPI anchors proceeds in three stages: (i) preassembly of a GPI precursor in the ER membrane, (ii) attachment of the GPI to the C-terminus of a newly synthesized protein in the lumen of the ER, and (iii) lipid remodeling and/or carbohydrate side-chain modifications in the ER and the Golgi. Defects of GPI anchor biosynthesis gene result in a genetic disorder, paroxysmal nocturnal hemoglobinuria.

GPI-anchor remodeling (module M00983, complete in this genome):
Step 1: C22970 => C22971. C22970 + H2O <=> C22971 + Hexadecanoic acid (R13398, EC 3.-.-.-). Catalysed by GPI inositol-deacylase: PGAP1 (141429097).
Step 2: C22971 => C22963. Reaction R13399.
Step 3: C22963 => C22964. C22963 + H2O <=> C22964 + Unsaturated fatty acid (R13394, EC 3.1.1.-). Catalysed by post-GPI attachment to proteins factor 3: PGAP3 (141428409).
Step 4: C22964 => C22965. Reaction R13396.

GPI-anchor biosynthesis, core oligosaccharide (module M00065, partly present):
Step 1: 1-Phosphatidyl-D-myo-inositol => (GlcNAc)1 (Ino-P)1. UDP-N-acetyl-D-glucosamine + 1-Phosphatidyl-D-myo-inositol <=> UDP + G00143 (R05916, EC 2.4.1.198). Catalysed by phosphatidylinositol N-acetylglucosaminyltransferase subunit A: PIG-A (141445324); phosphatidylinositol N-acetylglucosaminyltransferase subunit H: 141432698; phosphatidylinositol N-acetylglucosaminyltransferase subunit Q: PIG-Q (141429070); phosphatidylinositol N-acetylglucosaminyltransferase subunit P: PIG-P (141428113).
Step 2: (GlcNAc)1 (Ino-P)1 => (GlcN)1 (Ino-P)1. G00143 + H2O <=> G00144 + Acetate (R05917, EC 3.5.1.89). Catalysed by N-acetylglucosaminylphosphatidylinositol deacetylase: PIG-L (141431146).
Step 3: (GlcN)1 (Ino-P)1 => (GlcN)1 (Ino(acyl)-P)1. Reaction R05918.
Step 4: (GlcN)1 (Ino(acyl)-P)1 => (GlcN)1 (Ino(acyl)-P)1 (Man)1. Dolichyl phosphate D-mannose + G00145 <=> Dolichyl phosphate + G00146 (R05919, EC 2.4.1.-). Catalysed by GPI mannosyltransferase 1 subunit M: 141444173; GPI mannosyltransferase 1 subunit X: PIG-X (141437462).
Step 5: (GlcN)1 (Ino(acyl)-P)1 (Man)1 <=> (GlcN)1 (Ino(acyl)-P)1 (Man)2. G00146 + Dolichyl phosphate D-mannose <=> G13128 + Dolichyl phosphate (R12350, EC 2.4.1.-). Catalysed by GPI mannosyltransferase 2: PIG-V (141439760).
Step 6: (GlcN)1 (Ino(acyl)-P)1 (Man)2 <=> (GlcN)1 (Ino(acyl)-P)1 (Man)2 (EtN)1 (P)1. G13128 + Phosphatidylethanolamine <=> G00148 + 1,2-Diacyl-sn-glycerol (R12351, EC 2.7.-.-). Catalysed by GPI ethanolamine phosphate transferase 1: PIG-N (141437606).
Step 7: (GlcN)1 (Ino(acyl)-P)1 (Man)2 (EtN)1 (P)1 => (GlcN)1 (Ino(acyl)-P)1 (Man)3 (EtN)1 (P)1. Dolichyl phosphate D-mannose + G00148 <=> Dolichyl phosphate + G00149 (R05922, EC 2.4.1.-). Catalysed by GPI mannosyltransferase 3: PIG-B (141435511).
Step 8: (GlcN)1 (Ino(acyl)-P)1 (Man)3 (EtN)1 (P)1 => (GlcN)1 (Ino(acyl)-P)1 (Man)3 (EtN)2 (P)2. Phosphatidylethanolamine + G00149 <=> 1,2-Diacyl-sn-glycerol + G13044 (R08107, EC 2.7.-.-). Catalysed by GPI ethanolamine phosphate transferase 2/3 subunit F: PIG-F (141427632).
Step 9: (GlcN)1 (Ino(acyl)-P)1 (Man)3 (EtN)2 (P)2 => (GlcN)1 (Ino(acyl)-P)1 (Man)3 (EtN)3 (P)3. Phosphatidylethanolamine + G13044 <=> 1,2-Diacyl-sn-glycerol + G13152 (R12702, EC 2.7.-.-). Catalysed by GPI ethanolamine phosphate transferase 2/3 subunit F: PIG-F; ethanolamine phosphate transferase 2 subunit G: PIG-G (141434845).

Further reactions:
* Dolichyl phosphate D-mannose + (GlcN)1 (Ino(acyl)-P)1 (Man)3 (EtN)1 (P)1 => (GlcN)1 (Ino(acyl)-P)1 (Man)4 (EtN)1 (P)1. Dolichyl phosphate D-mannose + G00149 <=> Dolichyl phosphate + G00140 (R07129, EC 2.4.1.-). Catalysed by GPI mannosyltransferase 4: PIG-Z (141437896).
* (GlcN)1 (Ino(acyl)-P)1 (Man)4 (EtN)1 (P)1 + Phosphatidylethanolamine => (GlcN)1 (Ino(acyl)-P)1 (Man)4 (EtN)2 (P)2. Phosphatidylethanolamine + G00140 <=> 1,2-Diacyl-sn-glycerol + G00141 (R05923, EC 2.7.-.-). Catalysed by GPI ethanolamine phosphate transferase 2/3 subunit F: PIG-F.
* (GlcN)1 (Ino(acyl)-P)1 (Man)4 (EtN)2 (P)2 + Phosphatidylethanolamine => (GlcN)1 (Ino(acyl)-P)1 (Man)4 (EtN)3 (P)3. Phosphatidylethanolamine + G00141 <=> 1,2-Diacyl-sn-glycerol + G00151 (R05924, EC 2.7.-.-). Catalysed by GPI ethanolamine phosphate transferase 2/3 subunit F: PIG-F; ethanolamine phosphate transferase 2 subunit G: PIG-G.
* C22972 => Hexadecanoic acid + C22966. C22972 + H2O <=> C22966 + Hexadecanoic acid (R12687, EC 3.-.-.-). Catalysed by GPI inositol-deacylase: PGAP1.
* C22966 => C22967. C22966 + H2O <=> C22967 + Unsaturated fatty acid (R13395, EC 3.1.1.-). Catalysed by post-GPI attachment to proteins factor 3: PGAP3.

Other genes on the map:
* PIG-K (141435109): GPI-anchor transamidase subunit K [K05290]
* PIG-T (141438031): GPI-anchor transamidase subunit T [K05292]
* PIG-U (141438346): GPI-anchor transamidase subunit U [K05293]

Modules complete in this genome:
* GPI-anchor remodeling (M00983)
